A KEGG organism pathway
Organism: Thermoanaerobacter mathranii (Prokaryotes > Bacteria > Clostridia > Thermoanaerobacter)
The steps and any description are KEGG's general ones. This genome's genes are matched to them by orthology.

Reaction sequence 1 (genes listed for only part of it):
1. L-Aspartate => 4-Phospho-L-aspartate. ATP + L-Aspartate <=> ADP + 4-Phospho-L-aspartate (R00480, EC 2.7.2.4). Catalysed by aspartate kinase: Tmath_1227.
2. 4-Phospho-L-aspartate => L-Aspartate 4-semialdehyde. L-Aspartate 4-semialdehyde + Orthophosphate + NADP+ <=> 4-Phospho-L-aspartate + NADPH + H+ (R02291, EC 1.2.1.11). Catalysed by aspartate-semialdehyde dehydrogenase: Tmath_0816.
3. L-Aspartate 4-semialdehyde => (2S,4S)-4-Hydroxy-2,3,4,5-tetrahydrodipicolinate. L-Aspartate 4-semialdehyde + Pyruvate <=> (2S,4S)-4-Hydroxy-2,3,4,5-tetrahydrodipicolinate + H2O (R10147, EC 4.3.3.7). Catalysed by 4-hydroxy-tetrahydrodipicolinate synthase: Tmath_0815.
4. (2S,4S)-4-Hydroxy-2,3,4,5-tetrahydrodipicolinate => 2,3,4,5-Tetrahydrodipicolinate. 2,3,4,5-Tetrahydrodipicolinate + NAD+ + H2O <=> (2S,4S)-4-Hydroxy-2,3,4,5-tetrahydrodipicolinate + NADH + H+ (R04198, EC 1.17.1.8). Catalysed by 4-hydroxy-tetrahydrodipicolinate reductase: Tmath_0814. Alternatively: 2,3,4,5-Tetrahydrodipicolinate + NADP+ + H2O <=> (2S,4S)-4-Hydroxy-2,3,4,5-tetrahydrodipicolinate + NADPH + H+ (R04199, EC 1.17.1.8). Catalysed by 4-hydroxy-tetrahydrodipicolinate reductase: Tmath_0814.
5. 2,3,4,5-Tetrahydrodipicolinate => N-Succinyl-2-L-amino-6-oxoheptanedioate. Reaction R04365. No gene is listed for this step.
6. N-Succinyl-2-L-amino-6-oxoheptanedioate <=> N-Succinyl-LL-2,6-diaminoheptanedioate. N-Succinyl-LL-2,6-diaminoheptanedioate + 2-Oxoglutarate <=> N-Succinyl-2-L-amino-6-oxoheptanedioate + L-Glutamate (R04475, EC 2.6.1.17). Catalysed by acetylornithine/N-succinyldiaminopimelate aminotransferase: Tmath_2087.
7. N-Succinyl-LL-2,6-diaminoheptanedioate => LL-2,6-Diaminoheptanedioate. N-Succinyl-LL-2,6-diaminoheptanedioate + H2O <=> Succinate + LL-2,6-Diaminoheptanedioate (R02734, EC 3.5.1.18). Catalysed by succinyl-diaminopimelate desuccinylase: Tmath_1549.
8. LL-2,6-Diaminoheptanedioate <=> meso-2,6-Diaminoheptanedioate (R02735, EC 5.1.1.7). Catalysed by diaminopimelate epimerase: Tmath_1370.
9. meso-2,6-Diaminoheptanedioate => L-Lysine. meso-2,6-Diaminoheptanedioate <=> L-Lysine + CO2 (R00451, EC 4.1.1.20). Catalysed by diaminopimelate decarboxylase: Tmath_1763.

Further reactions:
  meso-2,6-Diaminoheptanedioate => UDP-N-acetylmuramoyl-L-alanyl-gamma-D-glutamyl-meso-2,6-diaminopimelate. ATP + UDP-N-acetylmuramoyl-L-alanyl-D-glutamate + meso-2,6-Diaminoheptanedioate <=> ADP + Orthophosphate + UDP-N-acetylmuramoyl-L-alanyl-gamma-D-glutamyl-meso-2,6-diaminopimelate (R02788, EC 6.3.2.13). Catalysed by UDP-N-acetylmuramoyl-L-alanyl-D-glutamate--2,6-diaminopimelate ligase: Tmath_1478.
  UDP-N-acetylmuramoyl-L-alanyl-gamma-D-glutamyl-meso-2,6-diaminopimelate => UDP-N-acetylmuramoyl-L-alanyl-D-glutamyl-6-carboxy-L-lysyl-D-alanyl-D-alanine. ATP + UDP-N-acetylmuramoyl-L-alanyl-gamma-D-glutamyl-meso-2,6-diaminopimelate + D-Alanyl-D-alanine <=> ADP + Orthophosphate + UDP-N-acetylmuramoyl-L-alanyl-D-glutamyl-6-carboxy-L-lysyl-D-alanyl-D-alanine (R04617, EC 6.3.2.10). Catalysed by UDP-N-acetylmuramoyl-tripeptide--D-alanyl-D-alanine ligase: Tmath_1477.
  L-Homoserine <=> L-Aspartate 4-semialdehyde. L-Homoserine + NAD+ <=> L-Aspartate 4-semialdehyde + NADH + H+ (R01773, EC 1.1.1.3). Catalysed by homoserine dehydrogenase: Tmath_1812, Tmath_2179.
  L-Homoserine <=> L-Aspartate 4-semialdehyde. L-Homoserine + NADP+ <=> L-Aspartate 4-semialdehyde + NADPH + H+ (R01775, EC 1.1.1.3). Catalysed by homoserine dehydrogenase: Tmath_1812, Tmath_2179.

The pathway described above: Lysine biosynthesis - Thermoanaerobacter mathranii
KEGG pathway tmt00300
Class: Metabolism > Amino acid metabolism
